Organism: Bordetella petrii DSM 12804. Proteins placed by automatic annotation (unreviewed entries).

Sub-pathway: D-glycero-alpha-D-manno-heptose 7-phosphate and D-glycero-beta-D-manno-heptose 7-phosphate from sedoheptulose 7-phosphate
Step 1 of 1: D-sedoheptulose-7-phosphate isomerase (EC 5.3.1.28). Genes: gmhA (Bpet0438, A9I0L8)
  2 D-sedoheptulose 7-phosphate = D-glycero-alpha-D-manno-heptose 7-phosphate + D-glycero-beta-D-manno-heptose 7-phosphate [RHEA:27489]

Pathway: D-glycero-D-manno-heptose 7-phosphate biosynthesis (carbohydrate biosynthesis) in Bordetella petrii DSM 12804.
